Organism: Chlamydomonas reinhardtii
Source: MapMan bin assignment (PLAZA 5.0)

Genes assigned to this bin (1):
- CHLRE_12g518200v5 (uncharacterized protein)

MapMan bin: Protein homeostasis > protein quality control > ER Quality Control (ERQC) machinery > BiP chaperone system > co-chaperone (ERdj3a)
Identifier: 19.1.1.2.2
Parent bin: Protein homeostasis > protein quality control > ER Quality Control (ERQC) machinery > BiP chaperone system
